# Cytoskeleton in muscle cells - Silurus meridionalis (southern catfish)
KEGG pathway smeo04820
Organism: Silurus meridionalis (southern catfish) (Eukaryotes > Animals > Fishes > Siluriformes)
Projected from a reference pathway through KEGG orthologs, so not all of it need apply to this organism.
Class: Cellular Processes > Cell motility

Genes
* col1a1a (124396621): collagen, type I, alpha 1a [K06236]
* col1a2 (124375842): collagen alpha-2(I) chain isoform X1 [K06236]
* col1a1b (124388656): collagen, type I, alpha 1b isoform X1 [K06236]
* col11a1b (124403133): collagen, type XI, alpha 1b [K19721]
* si:ch211-196i2.1 (124397641): collagen alpha-1(I) chain [K19721]
* col27a1a (124397895): collagen alpha-1(XXVII) chain A [K19721]
* col5a1 (124398340): collagen alpha-1(XI) chain isoform X1 [K19721]
* col24a1 (124399282): collagen alpha-1(XXIV) chain [K19721]
* col11a2 (124381828): collagen alpha-2(XI) chain [K19721]
* col5a3a (124375935): collagen, type V, alpha 3a isoform X1 [K19721]
* col11a1a (124384344): collagen, type XI, alpha 1a [K19721]
* col5a2b (124385270): LOW QUALITY PROTEIN: collagen alpha-2(V) chain [K19721]
* col5a3b (124378570): LOW QUALITY PROTEIN: collagen, type V, alpha 3b [K19721]
* col5a2a (124379006): collagen, type V, alpha 2a [K19721]
* col27a1b (124380619): collagen alpha-1(XXVII) chain B [K19721]
* si:dkey-61l1.4 (124381044): collagen alpha-1(I) chain isoform X1 [K19721]
* col9a3 (124398791): collagen alpha-3(IX) chain [K08131]
* col9a2 (124381855): collagen alpha-2(IX) chain [K08131]
* col9a1a (124390956): collagen, type IX, alpha 1a isoform X1 [K08131]
* col9a1c (124392409): collagen alpha-3(IX) chain isoform X1 [K08131]
* col9a1b (124381233): collagen, type IX, alpha 1b [K08131]
* dcn (124401326): decorin [K04660]
* vcana (124380636): versican a [K06793]
* elna (124402895): elastin a isoform X1 [K14211]
* 124400600: collagen alpha-6(VI) chain [K06238]
* col6a3 (124382804): LOW QUALITY PROTEIN: collagen alpha-3(VI) chain [K06238]
* 124383806: collagen alpha-6(VI) chain-like [K06238]
* 124383962: LOW QUALITY PROTEIN: collagen alpha-6(VI) chain-like [K06238]
* col6a2 (124390941): collagen alpha-2(VI) chain isoform X1 [K06238]
* col6a1 (124391237): collagen alpha-1(VI) chain [K06238]
* 124389724: thrombospondin-1-like [K16857]
* thbs1b (124377185): thrombospondin-1 [K16857]
* thbs4b (124398464): thrombospondin-4-B [K04659]
* 124381780: LOW QUALITY PROTEIN: thrombospondin-3b-like [K04659]
* 124390938: cartilage oligomeric matrix protein [K04659]
* thbs3a (124384536): thrombospondin-3a [K04659]
* thbs4a (124380430): thrombospondin-4a [K04659]
* thbs2a (124381479): thrombospondin-2 isoform X1 [K04659]
* thbs2b (124389180): thrombospondin-2 isoform X1 [K04659]
* fbn1 (124395627): fibrillin-1 [K06825]
* fbn3 (124391201): fibrillin-2b [K23342]
* 124393846: fibrillin-2-like [K23342]
* col4a4 (124394562): collagen alpha-1(I) chain [K06237]
* col4a2 (124382679): collagen alpha-2(IV) chain isoform X1 [K06237]
* col4a1 (124382680): collagen alpha-1(IV) chain [K06237]
* col4a3 (124394829): collagen alpha-3(IV) chain [K06237]
* col4a5 (124387186): collagen alpha-5(IV) chain isoform X1 [K06237]
* col4a6 (124387326): collagen alpha-6(IV) chain isoform X1 [K06237]
* 124399249: fibulin-2-like isoform X1 [K17307]
* 124401122: fibulin-1-like [K17307]
* fbln2 (124402358): fibulin-2 isoform X1 [K17307]
* fbln1 (124392880): fibulin-1 isoform X1 [K17307]
* hspg2 (124398805): basement membrane-specific heparan sulfate proteoglycan core protein isoform X1 [K06255]
* nid2a (124389772): nidogen-2 [K06826]
* 124390933: nidogen-1-like isoform X1 [K06826]
* fn1a (124382844): fibronectin 1a [K05717]
* 124390495: syndecan-1-like [K06257]
* sdc2 (124375904): syndecan-2 [K16336]
* 124384500: syndecan-2-A-like [K16336]
* sdc3 (124376009): syndecan-3 [K16337]
* sdc4 (124388865): syndecan-4 [K16338]
* bgna (124400105): biglycan a [K08118]
* dsc2l (124377227): desmocollin 2 like [K07601]
* dsg2.1 (124376697): desmoglein-2.1 [K07597]
* dsg2l (124387804): desmoglein-2 [K07597]
* 124387805: desmoglein-2-like [K07597]
* pkp2 (124392516): LOW QUALITY PROTEIN: plakophilin-2 [K12642]
* 124376118: junction plakoglobin-like isoform X1 [K10056]
* jupa (124390836): junction plakoglobin a isoform X1 [K10056]
* wu:fi04e12 (124400923): desmoplakin [K10381]
* dspa (124388149): LOW QUALITY PROTEIN: desmoplakin [K10381]
* vimr1 (124398339): vimentin [K07606]
* viml (124402793): vimentin like [K07606]
* ngs (124401502): notochord granular surface isoform X1 [K07610]
* desma (124382934): desmin a isoform X1 [K07610]
* desmb (124385962): desmin b [K07610]
* lama2 (124401456): LOW QUALITY PROTEIN: laminin subunit alpha-2 [K05637]
* lama1 (124384179): laminin subunit alpha-1 [K05637]
* itga1 (124393315): integrin alpha-1 [K06480]
* itga2.2 (124393429): integrin alpha-2 [K06481]
* itga2b (124397273): integrin alpha-IIb isoform X1 [K06476]
* itga3a (124396799): integrin alpha-3 isoform X1 [K06482]
* itga3b (124388636): integrin alpha-3b isoform X1 [K06482]
* itga4 (124380655): integrin alpha-4 [K06483]
* itga5 (124398618): integrin alpha-5 [K06484]
* itga6a (124383362): LOW QUALITY PROTEIN: integrin alpha-6 [K06485]
* itga6b (124378075): integrin alpha-6b isoform X1 [K06485]
* 124386257: integrin alpha-6-like isoform X1 [K06485]
* itga6l (124386258): integrin alpha-6 [K06485]
* itga7 (124402232): integrin alpha-7 isoform X1 [K06583]
* itga8 (124375334): integrin alpha-8 [K06584]
* itga9 (124400335): integrin alpha-9 isoform X1 [K06585]
* itga10 (124384301): integrin alpha-10 [K06586]
* itga11a (124380063): integrin alpha-11a isoform X1 [K06587]
* itga11b (124392768): LOW QUALITY PROTEIN: integrin alpha-11 [K06587]
* itgav (124382563): integrin alpha-V [K06487]
* 124402706: integrin beta-1-like [K05719]
* itgb1a (124384445): integrin beta-1a isoform X1 [K05719]
* itgb3a (124396794): integrin beta-3a [K06493]
* itgb3b (124389060): LOW QUALITY PROTEIN: integrin beta-3b [K06493]
* itgb4 (124400367): LOW QUALITY PROTEIN: integrin beta-4 [K06525]
* itgb5 (124382877): integrin beta-5 [K06588]
* itgb6 (124391025): integrin beta-6 [K06589]
* itgb7 (124383378): integrin beta-7 isoform X1 [K06590]
* itgb8 (124376115): integrin beta-8 isoform X1 [K06591]
* tln2b (124392238): talin-2 isoform X1 [K06271]
* tln1 (124393316): LOW QUALITY PROTEIN: talin-1 [K06271]
* vcla (124400862): vinculin a isoform X1 [K05700]
* vclb (124388460): vinculin b isoform X1 [K05700]
* actn2b (124389983): alpha-actinin-2b [K21073]
* actn3b (124388046): alpha-actinin-3b [K21073]
* actb2 (124375693): actin, cytoplasmic 2 [K05692]
* actb1 (124377796): actin, cytoplasmic 1 [K05692]
* 124400463: dystroglycan 1-like [K06265]
* dag1 (124402304): LOW QUALITY PROTEIN: dystroglycan [K06265]
* sgca (124388658): alpha-sarcoglycan [K12565]
* sgce (124376295): epsilon-sarcoglycan isoform X1 [K27061]
* sgcb (124377381): beta-sarcoglycan [K12566]
* sgcd (124398346): delta-sarcoglycan isoform X1 [K12563]
* sgcg (124394371): gamma-sarcoglycan [K12564]
* 124381501: zeta-sarcoglycan [K27062]
* sspn (124396234): sarcospan [K22194]
* dmd (124378059): dystrophin isoform X1 [K10366]
* snta1 (124392428): alpha-1-syntrophin [K24063]
* sntb1 (124384853): beta-1-syntrophin [K24064]
* sntb2 (124386511): beta-2-syntrophin [K24064]
* dtna (124384848): dystrobrevin alpha isoform X1 [K26998]
* flncb (124400844): filamin-C isoform X1 [K27393]
* flnca (124386424): filamin-C isoform X1 [K27393]
* atp1a2a (124403322): sodium/potassium-transporting ATPase subunit alpha-2 isoform X1 [K01539; EC 7.2.2.13]
* atp1a3a (124381816): sodium/potassium-transporting ATPase subunit alpha-3a [K01539; EC 7.2.2.13]
* atp1a3b (124384039): sodium/potassium-transporting ATPase subunit alpha-3b [K01539; EC 7.2.2.13]
* 124378173: sodium/potassium-transporting ATPase subunit alpha-1 [K01539; EC 7.2.2.13]
* 124378174: sodium/potassium-transporting ATPase subunit alpha-1-like [K01539; EC 7.2.2.13]
* 124378175: sodium/potassium-transporting ATPase subunit alpha-1 [K01539; EC 7.2.2.13]
* 124378176: sodium/potassium-transporting ATPase subunit alpha-1-like isoform X1 [K01539; EC 7.2.2.13]
* atp1b2a (124398798): sodium/potassium-transporting ATPase subunit beta-2a [K01540]
* atp1b1a (124382668): sodium/potassium-transporting ATPase subunit beta-1a [K01540]
* atp1b3b (124394576): sodium/potassium-transporting ATPase subunit beta-3b [K01540]
* atp1b1b (124378265): sodium/potassium-transporting ATPase subunit beta-1b [K01540]
* atp1b4 (124385949): protein ATP1B4 [K01540]
* atp1b2b (124379131): sodium/potassium-transporting ATPase subunit beta-2b isoform X1 [K01540]
* 124390205: ankyrin-3-like [K09259]
* ank3b (124388694): LOW QUALITY PROTEIN: ankyrin-3 [K09259]
* sptan1 (124398451): spectrin alpha chain, non-erythrocytic 1 isoform X1 [K06114]
* 124395659: spectrin beta chain, non-erythrocytic 4-like isoform X1 [K06115]
* sptbn5 (124390277): LOW QUALITY PROTEIN: spectrin beta chain, non-erythrocytic 5 [K06115]
* sptbn1 (124390932): spectrin beta chain, non-erythrocytic 1 isoform X1 [K06115]
* sptbn4a (124379218): spectrin beta chain, non-erythrocytic 4 [K06115]
* 124381299: spectrin beta chain, non-erythrocytic 1-like isoform X1 [K06115]
* sptbn2 (124379216): spectrin family protein isoform X1 [K23932]
* 124387321: cysteine and glycine-rich protein 1-like [K09377]
* csrp1b (124389288): cysteine and glycine-rich protein 1b [K09377]
* 124402437: LOW QUALITY PROTEIN: myosin heavy chain, fast skeletal muscle-like [K24220]
* 124402438: myosin heavy chain, fast skeletal muscle-like [K24220]
* myhb (124383175): LOW QUALITY PROTEIN: myosin heavy chain, fast skeletal muscle [K24220]
* 124402768: myosin-7-like [K17751]
* myh6 (124376779): myosin-6 [K17751]
* 124381959: LOW QUALITY PROTEIN: myosin-9-like [K10352]
* 124386342: LOW QUALITY PROTEIN: myosin-9-like [K10352]
* myh10 (124386605): myosin-10 [K10352]
* myh11a (124393350): myosin-11a isoform X1 [K10352]
* myl1 (124379001): myosin light chain 1, skeletal muscle isoform [K05738]
* myl4 (124382019): myosin light chain 4 [K12750]
* 124379128: myosin light chain 3-like [K12750]
* cmlc1 (124380637): LOW QUALITY PROTEIN: cardiac myosin light chain-1 [K12750]
* zgc:163073 (124388807): myosin light polypeptide 6 [K12750]
* 124397949: myosin light chain 5-like isoform X1 [K12753]
* myl7 (124399858): myosin regulatory light chain 2, atrial isoform [K12754]
* myl9a (124398802): myosin regulatory light polypeptide 9 [K12755]
* myl9b (124384235): myosin regulatory light polypeptide 9b [K12755]
* mylpfa (124396838): myosin regulatory light chain 2, skeletal muscle [K12758]
* mylpfb (124388565): myosin regulatory light chain 2, skeletal muscle [K12758]
* mybpc1 (124392740): myosin-binding protein C, slow-type isoform X1 [K12557]
* mybpc2a (124397115): myosin binding protein Ca [K12558]
* mybpc2b (124384449): myosin binding protein Cb [K12558]
* mybpc3 (124379659): myosin-binding protein C, cardiac-type isoform X1 [K12568]
* mybphb (124389217): myosin binding protein Hb isoform X1 [K24494]
* 124395545: actin, alpha cardiac muscle 1-like [K12314]
* acta1b (124400632): actin alpha 1, skeletal muscle b [K12314]
* 124389968: actin, alpha skeletal muscle 2 [K12314]
* 124390080: actin, alpha cardiac muscle 1-like isoform X1 [K12314]
* actc2 (124377101): actin, alpha, cardiac muscle 2 [K12314]
* actc1a (124377193): actin, alpha cardiac muscle 1a [K12314]
* acta1a (124378397): actin alpha 1, skeletal muscle a [K12314]
* acte1 (124385997): beta-actin-like protein 2 [K12314]
* tnnc1a (124399266): troponin C type 1a (slow) [K05865]
* 124402355: troponin C, slow skeletal and cardiac muscles [K05865]
* tnni4a (124400762): troponin I4a [K10371]
* tnni1d (124401272): troponin I, skeletal, slow d [K10371]
* tnni1c (124395764): troponin I, skeletal, slow c isoform X1 [K10371]
* tnni4b.3 (124385559): troponin I4b, tandem duplicate 3 [K10371]
* 124386151: troponin I, slow skeletal muscle-like [K10371]
* tnni1b (124389295): troponin I type 1b (skeletal, slow) [K10371]
* tnnt1 (124376817): troponin T, slow skeletal muscle [K10372]
* 124392466: troponin I, fast skeletal muscle-like [K12043]
* tnni2a.2 (124392581): troponin I type 2a (skeletal, fast), tandem duplicate 2 [K12043]
* 124392874: troponin I, fast skeletal muscle-like isoform X1 [K12043]
* 124392875: troponin I, fast skeletal muscle-like [K12043]
* tnnt3b (124379798): troponin T type 3b (skeletal, fast) isoform X1 [K12046]
* tnnt3a (124392779): troponin T type 3a (skeletal, fast) isoform X1 [K12046]
* tnnt2c (124400764): troponin T2c, cardiac [K12045]
* tnnt2e (124401625): troponin T2e, cardiac [K12045]
* tnnt2d (124385719): LOW QUALITY PROTEIN: troponin T2d, cardiac [K12045]
* tnnt2b (124391393): troponin T, cardiac muscle isoforms isoform X1 [K12045]
* 124391035: tropomyosin alpha-1 chain-like isoform X1 [K10373]
* tpm1 (124392157): tropomyosin alpha-1 chain isoform X1 [K10373]
* tpm2 (124393317): tropomyosin beta chain isoform X1 [K10373]
* 124402887: tropomyosin alpha-4 chain-like isoform X1 [K09290]
* tpm3 (124381861): tropomyosin alpha-3 chain isoform X1 [K09290]
* tpm4a (124391187): tropomyosin 4a isoform X1 [K10375]
* tpm4b (124402980): tropomyosin 4b isoform X1 [K10375]
* ttn.2 (124383274): LOW QUALITY PROTEIN: titin [K12567; EC 2.7.11.1]
* ttn.1 (124383275): titin isoform X1 [K12567; EC 2.7.11.1]
* 124396990: telethonin [K19879]
* zmp:0000000930 (124375607): telethonin [K19879]
* 124387256: synaptopodin-2-like isoform X1 [K24066]
* neb (124383348): nebulin isoform X1 [K18267]
* nebl (124402910): nebulette isoform X1 [K25865]
* myoz1a (124398873): myozenin-1a [K26050]
* myoz2b (124381474): myozenin-2b [K26050]
* 124398417: myozenin-2 [K26050]
* myoz1b (124389175): myozenin-1b [K26050]
* 124386719: myozenin-2-like isoform X1 [K26050]
* myoz3a (124392705): myozenin-2 [K26050]
* pdlim1 (124398672): LOW QUALITY PROTEIN: PDZ and LIM domain protein 1 [K23353]
* pdlim2 (124400073): PDZ and LIM domain protein 2 [K23353]
* pdlim3b (124386189): PDZ and LIM domain protein 3b isoform X1 [K23353]
* pdlim3a (124381462): PDZ and LIM domain protein 3a isoform X1 [K23353]
* capza1b (124399642): F-actin-capping protein subunit alpha-1b [K10364]
* capza1a (124390570): F-actin-capping protein subunit alpha-1a [K10364]
* capzb (124402023): F-actin-capping protein subunit beta isoform X1 [K10365]
* xirp2b (124382719): xin actin-binding repeat-containing protein 2 [K27381]
* xirp2a (124384639): xin actin-binding repeat-containing protein 2 isoform X1 [K27381]
* 124388864: nebulin-related-anchoring protein [K24421]
* pdlim7 (124397388): PDZ and LIM domain protein 7 isoform X1 [K19867]
* 124399796: LOW QUALITY PROTEIN: LIM domain-binding protein 3-like [K19867]
* pdlim5b (124393169): PDZ and LIM domain protein 5b isoform X1 [K19867]
* ldb3b (124388355): LIM domain-binding protein 3b [K19867]
* tmod2 (124395590): tropomodulin-2 [K10370]
* tmod4 (124384269): tropomodulin-4 [K10370]
* tmod1 (124381529): tropomodulin-1 isoform X1 [K10370]
* zyx (124384422): zyxin isoform X1 [K06273]
* fhl1a (124385775): four and a half LIM domains protein 1a isoform X1 [K14365]
* fhl1b (124393268): four and a half LIM domains protein 1b [K14365]
* fhl2a (124383152): four and a half LIM domains protein 2a [K14380]
* fhl2b (124392738): four and a half LIM domains protein 2b [K14380]
* fhl3a (124384874): four and a half LIM domains protein 3 [K24414]
* lmod2b (124401650): leiomodin-2 [K22030]
* lmod1b (124402285): leiomodin-1 [K22030]
* lmod1a (124400500): LOW QUALITY PROTEIN: leiomodin-1 [K22030]
* ankrd1a (124390328): ankyrin repeat domain-containing protein 1 [K21433]
* ankrd1b (124388831): LOW QUALITY PROTEIN: ankyrin repeat domain-containing protein 1b [K21433]
* ankrd2 (124400945): ankyrin repeat domain-containing protein 2 [K21434]
* fmnl3 (124398957): formin-like protein 3 isoform X1 [K23957]
* fmnl1a (124396332): formin-like protein 1 [K23957]
* fmnl2a (124382667): formin-like protein 2 isoform X1 [K23957]
* fmnl1b (124384057): formin-like protein 1 isoform X1 [K23957]
* fmnl2b (124384200): formin-like protein 2 isoform X1 [K23957]
* inf2 (124390102): inverted formin-2 isoform X1 [K23958]
* daam2 (124389718): LOW QUALITY PROTEIN: disheveled-associated activator of morphogenesis 2 [K04512]
* daam1a (124390368): disheveled-associated activator of morphogenesis 1-A [K04512]
* daam1b (124376735): disheveled-associated activator of morphogenesis 1b isoform X1 [K04512]
* diaph1 (124392726): protein diaphanous homolog 1 isoform X1 [K05740]
* diaph2 (124385805): protein diaphanous homolog 2 isoform X1 [K05741]
* diaph3 (124391131): LOW QUALITY PROTEIN: protein diaphanous homolog 3 [K05745]
* fmn2a (124389587): formin-2 [K02184]
* fmn2b (124389140): LOW QUALITY PROTEIN: formin-2 [K02184]
* myom3 (124403699): myomesin-3 [K24495]
* myom2a (124390955): myomesin-2 isoform X1 [K24495]
* myom2b (124378388): myomesin-2 [K24495]
* myom1b (124387079): M-protein, striated muscle isoform X1 [K24495]
* myom1a (124387594): myomesin 1a (skelemin) isoform X1 [K24495]
* 124382192: gamma-enolase [K01689; EC 4.2.1.11]
* 124379377: beta-enolase [K01689; EC 4.2.1.11]
* eno1b (124392291): enolase 1b, (alpha) [K01689; EC 4.2.1.11]
* 124381398: ankyrin-2-like [K09255]
* ank2b (124386866): ankyrin-2b isoform X1 [K09255]
* ckmb (124394532): creatine kinase, muscle b [K27382; EC 2.7.3.2]
* ckma (124379410): creatine kinase, muscle a [K27382; EC 2.7.3.2]
* zgc:172076 (124391324): zgc:172076 [K27382; EC 2.7.3.2]
* trim55a (124403335): tripartite motif-containing protein 55a [K10654]
* trim55b (124403608): tripartite motif-containing protein 55b isoform X1 [K10654]
* trim101 (124399139): tripartite motif containing 101 isoform X1 [K10654]
* trim63b (124382791): tripartite motif-containing protein 54 [K10655; EC 2.3.2.27]
* trim63a (124383484): E3 ubiquitin-protein ligase TRIM63a [K10655; EC 2.3.2.27]
* ampd1 (124399948): AMP deaminase 1 isoform X1 [K01490; EC 3.5.4.6]
* ampd2b (124400129): AMP deaminase 2 isoform X1 [K01490; EC 3.5.4.6]
* ampd3b (124395509): AMP deaminase 3b isoform X1 [K01490; EC 3.5.4.6]
* ampd3a (124391428): LOW QUALITY PROTEIN: AMP deaminase 3 [K01490; EC 3.5.4.6]
* obscna (124400266): obscurin [K17531; EC 2.7.11.1]
* obscnb (124384891): obscurin [K17531; EC 2.7.11.1]
* capn3a (124390085): calpain-3 [K08573; EC 3.4.22.54]
* pleca (124376093): plectin a isoform X1 [K10388]
* plecb (124384171): LOW QUALITY PROTEIN: plectin [K10388]
* syne3 (124390104): nesprin-3 [K21761]
* syne1b (124390039): LOW QUALITY PROTEIN: nesprin-1 [K19326]
* syne1a (124377034): LOW QUALITY PROTEIN: nesprin-1 [K19326]
* sun2 (124380139): SUN domain-containing protein 2 isoform X1 [K19347]
* sun1a (124388698): SUN domain-containing protein 1 isoform X1 [K19347]
* 124381378: sperm-associated antigen 4 protein-like [K19347]
* 124402066: LOW QUALITY PROTEIN: transmembrane protein 43 [K27488]
* lbr (124377407): delta(14)-sterol reductase LBR [K19532; EC 1.3.1.70]
* lmna (124384134): lamin [K12641]
* lmnb2 (124391040): lamin-B2 [K07611]
* lmnl3 (124391612): lamin L3 isoform X1 [K07611]
* lmnb1 (124393792): lamin-B1 [K07611]

Related pathways
* ECM-receptor interaction; Motor proteins
